A KEGG organism pathway
Organism: Pseudonocardia dioxanivorans (Prokaryotes > Bacteria > Actinomycetota > Pseudonocardia)
Projected from a reference pathway through KEGG orthologs, so not all of it need apply to this organism.

Genes
* Psed_6680: cell wall hydrolase/autolysin [K01448; EC 3.5.1.28]
* Psed_0352: cell wall hydrolase/autolysin [K01448; EC 3.5.1.28]
* Psed_1030: peptidase S1 and S6 chymotrypsin/Hap [K04771; EC 3.4.21.107]
* Psed_0109: Peptidylprolyl isomerase [K03767; EC 5.2.1.8]
* Psed_0281: hypothetical protein [K14205; EC 2.3.2.3]

The pathway described above: Cationic antimicrobial peptide (CAMP) resistance - Pseudonocardia dioxanivorans
KEGG pathway pdx01503
Class: Human Diseases > Drug resistance: antimicrobial

Cationic antimicrobial peptides (CAMPs) play an important role in host defense against microbial infection and are key components of the innate immune response. These are found among all classes of life ranging from prokaryotes to humans. In addition to the natural peptides, thousands of synthetic variants have been produced. CAMPs weaken the integrity of the bacterial inner and outer membranes and subsequently kill bacterial cells. On the other hand, bacteria have developed a number of mechanisms against CAMPs. These resistance mechanisms include decreased affinity to CAMPs by substitution of anionic cell surface constituents with cationic molecules; biosynthesis and crosslinking of cell envelope components; external trapping mechanisms that bind or neutralize the CAMPs by direct secretion of proteins, or the release of CAMPs binding molecules from the host cell surface; membrane efflux pumps; and production of peptidases.
